Organism: Sedimenticola thiotaurini. Proteins placed by automatic annotation (unreviewed entries).

Sub-pathway: agmatine from L-arginine
Step 1 of 1: arginine decarboxylase (EC 4.1.1.19). Genes: speA (AAY24_11945, A0A0F7JWN8)
  L-arginine + H(+) = agmatine + CO2 [RHEA:17641]

Pathway: agmatine biosynthesis (amine and polyamine biosynthesis) in Sedimenticola thiotaurini.
